Regulon: M569_03486 targets (part 1 of 2)
Species: Genlisea aurea
Database: PlantRegMap
Method: promoter scan with the factor's binding motif, no further support

Genes with the motif in their promoter (3264):
M569_00029, M569_00088, M569_00139, M569_00141, M569_00144, M569_00149, M569_00157, M569_00158, M569_00163, M569_00166, M569_00167, M569_00184, M569_00185, M569_00189, M569_00194, M569_00199, M569_00201, M569_00202, M569_00203, M569_00211, M569_00213, M569_00220, M569_00232, M569_00238, M569_00254,
M569_00280, M569_00282, M569_00285, M569_00288, M569_00292, M569_00297, M569_00299, M569_00304, M569_00307, M569_00309, M569_00317, M569_00318, M569_00324, M569_00326, M569_00327, M569_00328, M569_00329, M569_00333, M569_00345, M569_00346, M569_00354, M569_00366, M569_00369, M569_00371, M569_00372,
M569_00373, M569_00375, M569_00377, M569_00379, M569_00382, M569_00395, M569_00396, M569_00398, M569_00401, M569_00413, M569_00419, M569_00424, M569_00426, M569_00427, M569_00428, M569_00430, M569_00440, M569_00444, M569_00455, M569_00456, M569_00459, M569_00460, M569_00462, M569_00475, M569_00487,
M569_00488, M569_00497, M569_00498, M569_00500, M569_00509, M569_00510, M569_00525, M569_00528, M569_00537, M569_00542, M569_00545, M569_00554, M569_00558, M569_00575, M569_00582, M569_00583, M569_00593, M569_00604, M569_00607, M569_00609, M569_00610, M569_00617, M569_00625, M569_00630, M569_00637,
M569_00645, M569_00653, M569_00656, M569_00660, M569_00662, M569_00666, M569_00670, M569_00680, M569_00681, M569_00683, M569_00685, M569_00689, M569_00694, M569_00701, M569_00714, M569_00717, M569_00719, M569_00720, M569_00725, M569_00728, M569_00734, M569_00737, M569_00746, M569_00754, M569_00755,
M569_00757, M569_00759, M569_00764, M569_00782, M569_00783, M569_00793, M569_00800, M569_00804, M569_00807, M569_00808, M569_00810, M569_00818, M569_00819, M569_00823, M569_00833, M569_00836, M569_00843, M569_00855, M569_00859, M569_00861, M569_00870, M569_00883, M569_00887, M569_00888, M569_00890,
M569_00892, M569_00895, M569_00898, M569_00902, M569_00906, M569_00909, M569_00916, M569_00922, M569_00925, M569_00954, M569_00958, M569_00959, M569_00960, M569_00966, M569_00968, M569_00973, M569_00974, M569_00980, M569_00988, M569_00991, M569_00996, M569_00997, M569_01003, M569_01009, M569_01021,
M569_01022, M569_01030, M569_01034, M569_01040, M569_01043, M569_01052, M569_01063, M569_01070, M569_01076, M569_01080, M569_01090, M569_01091, M569_01094, M569_01097, M569_01115, M569_01119, M569_01120, M569_01121, M569_01140, M569_01146, M569_01165, M569_01167, M569_01195, M569_01204, M569_01206,
M569_01211, M569_01214, M569_01219, M569_01223, M569_01241, M569_01246, M569_01284, M569_01311, M569_01329, M569_01330, M569_01331, M569_01341, M569_01343, M569_01354, M569_01359, M569_01365, M569_01368, M569_01378, M569_01383, M569_01402, M569_01440, M569_01442, M569_01445, M569_01448, M569_01451,
M569_01453, M569_01462, M569_01463, M569_01466, M569_01472, M569_01478, M569_01481, M569_01499, M569_01505, M569_01506, M569_01507, M569_01512, M569_01514, M569_01518, M569_01532, M569_01534, M569_01536, M569_01537, M569_01538, M569_01548, M569_01557, M569_01558, M569_01577, M569_01583, M569_01599,
M569_01601, M569_01609, M569_01619, M569_01620, M569_01622, M569_01637, M569_01642, M569_01647, M569_01649, M569_01651, M569_01657, M569_01658, M569_01661, M569_01667, M569_01670, M569_01676, M569_01679, M569_01680, M569_01684, M569_01690, M569_01691, M569_01693, M569_01699, M569_01704, M569_01707,
M569_01710, M569_01717, M569_01721, M569_01725, M569_01726, M569_01727, M569_01731, M569_01733, M569_01741, M569_01743, M569_01746, M569_01750, M569_01758, M569_01768, M569_01773, M569_01780, M569_01789, M569_01792, M569_01794, M569_01796, M569_01801, M569_01805, M569_01806, M569_01809, M569_01815,
M569_01830, M569_01831, M569_01834, M569_01836, M569_01838, M569_01842, M569_01857, M569_01880, M569_01884, M569_01887, M569_01892, M569_01894, M569_01902, M569_01903, M569_01906, M569_01909, M569_01920, M569_01921, M569_01924, M569_01929, M569_01943, M569_01944, M569_01945, M569_01953, M569_01957,
M569_01972, M569_01980, M569_01991, M569_01994, M569_02014, M569_02034, M569_02038, M569_02050, M569_02051, M569_02053, M569_02054, M569_02056, M569_02081, M569_02086, M569_02090, M569_02097, M569_02108, M569_02116, M569_02117, M569_02120, M569_02126, M569_02127, M569_02132, M569_02133, M569_02136,
M569_02137, M569_02138, M569_02145, M569_02163, M569_02171, M569_02175, M569_02183, M569_02185, M569_02186, M569_02189, M569_02190, M569_02200, M569_02201, M569_02203, M569_02205, M569_02206, M569_02210, M569_02212, M569_02214, M569_02223, M569_02225, M569_02226, M569_02228, M569_02233, M569_02234,
M569_02236, M569_02237, M569_02240, M569_02256, M569_02257, M569_02260, M569_02265, M569_02269, M569_02280, M569_02283, M569_02286, M569_02287, M569_02290, M569_02297, M569_02299, M569_02300, M569_02307, M569_02308, M569_02311, M569_02326, M569_02329, M569_02330, M569_02331, M569_02333, M569_02342,
M569_02343, M569_02350, M569_02351, M569_02352, M569_02353, M569_02357, M569_02368, M569_02393, M569_02397, M569_02406, M569_02407, M569_02409, M569_02413, M569_02429, M569_02431, M569_02433, M569_02435, M569_02436, M569_02438, M569_02444, M569_02446, M569_02448, M569_02451, M569_02452, M569_02455,
M569_02462, M569_02467, M569_02470, M569_02475, M569_02491, M569_02494, M569_02495, M569_02496, M569_02498, M569_02505, M569_02506, M569_02513, M569_02517, M569_02522, M569_02540, M569_02546, M569_02547, M569_02553, M569_02556, M569_02560, M569_02561, M569_02566, M569_02573, M569_02579, M569_02582,
M569_02585, M569_02587, M569_02597, M569_02599, M569_02611, M569_02618, M569_02619, M569_02620, M569_02624, M569_02631, M569_02633, M569_02634, M569_02636, M569_02647, M569_02648, M569_02650, M569_02652, M569_02668, M569_02674, M569_02682, M569_02692, M569_02697, M569_02700, M569_02710, M569_02713,
M569_02715, M569_02718, M569_02722, M569_02726, M569_02728, M569_02730, M569_02742, M569_02743, M569_02745, M569_02750, M569_02756, M569_02757, M569_02764, M569_02781, M569_02785, M569_02787, M569_02791, M569_02796, M569_02799, M569_02805, M569_02808, M569_02809, M569_02810, M569_02815, M569_02816,
M569_02817, M569_02823, M569_02827, M569_02829, M569_02839, M569_02855, M569_02860, M569_02861, M569_02872, M569_02874, M569_02875, M569_02876, M569_02881, M569_02882, M569_02884, M569_02889, M569_02891, M569_02896, M569_02910, M569_02911, M569_02912, M569_02920, M569_02929, M569_02931, M569_02938,
M569_02942, M569_02948, M569_02958, M569_02961, M569_02963, M569_02980, M569_02982, M569_02991, M569_02993, M569_02994, M569_02995, M569_02996, M569_02997, M569_03001, M569_03003, M569_03012, M569_03015, M569_03016, M569_03029, M569_03034, M569_03040, M569_03051, M569_03054, M569_03055, M569_03060,
M569_03061, M569_03062, M569_03063, M569_03066, M569_03067, M569_03073, M569_03077, M569_03093, M569_03096, M569_03097, M569_03100, M569_03106, M569_03109, M569_03121, M569_03131, M569_03135, M569_03136, M569_03146, M569_03153, M569_03161, M569_03162, M569_03165, M569_03172, M569_03189, M569_03203,
M569_03206, M569_03212, M569_03215, M569_03219, M569_03223, M569_03225, M569_03233, M569_03253, M569_03256, M569_03265, M569_03271, M569_03286, M569_03294, M569_03300, M569_03301, M569_03302, M569_03304, M569_03307, M569_03309, M569_03310, M569_03312, M569_03315, M569_03316, M569_03319, M569_03341,
M569_03346, M569_03348, M569_03355, M569_03356, M569_03358, M569_03360, M569_03363, M569_03368, M569_03369, M569_03370, M569_03371, M569_03372, M569_03376, M569_03391, M569_03393, M569_03401, M569_03403, M569_03404, M569_03412, M569_03417, M569_03419, M569_03424, M569_03429, M569_03445, M569_03451,
M569_03452, M569_03453, M569_03459, M569_03460, M569_03463, M569_03471, M569_03473, M569_03480, M569_03482, M569_03485, M569_03488, M569_03493, M569_03495, M569_03500, M569_03509, M569_03515, M569_03525, M569_03526, M569_03536, M569_03540, M569_03551, M569_03555, M569_03560, M569_03565, M569_03566,
M569_03568, M569_03577, M569_03590, M569_03595, M569_03610, M569_03617, M569_03618, M569_03626, M569_03632, M569_03635, M569_03637, M569_03651, M569_03652, M569_03654, M569_03661, M569_03662, M569_03665, M569_03668, M569_03674, M569_03677, M569_03686, M569_03695, M569_03703, M569_03704, M569_03706,
M569_03711, M569_03712, M569_03714, M569_03718, M569_03719, M569_03720, M569_03727, M569_03732, M569_03738, M569_03741, M569_03742, M569_03747, M569_03760, M569_03761, M569_03768, M569_03774, M569_03776, M569_03777, M569_03779, M569_03780, M569_03784, M569_03786, M569_03788, M569_03793, M569_03799,
M569_03813, M569_03814, M569_03822, M569_03833, M569_03834, M569_03836, M569_03837, M569_03840, M569_03847, M569_03859, M569_03867, M569_03871, M569_03872, M569_03875, M569_03877, M569_03878, M569_03885, M569_03886, M569_03887, M569_03888, M569_03893, M569_03905, M569_03906, M569_03912, M569_03923,
M569_03928, M569_03933, M569_03941, M569_03948, M569_03949, M569_03952, M569_03955, M569_03962, M569_03968, M569_03976, M569_03978, M569_03984, M569_03986, M569_03987, M569_03993, M569_03994, M569_03995, M569_03998, M569_04000, M569_04005, M569_04009, M569_04010, M569_04011, M569_04024, M569_04027,
M569_04032, M569_04037, M569_04040, M569_04041, M569_04046, M569_04047, M569_04056, M569_04057, M569_04060, M569_04075, M569_04076, M569_04094, M569_04099, M569_04109, M569_04111, M569_04114, M569_04123, M569_04125, M569_04139, M569_04140, M569_04142, M569_04144, M569_04147, M569_04156, M569_04162,
M569_04166, M569_04175, M569_04217, M569_04218, M569_04220, M569_04231, M569_04232, M569_04238, M569_04239, M569_04248, M569_04254, M569_04258, M569_04260, M569_04268, M569_04274, M569_04275, M569_04276, M569_04277, M569_04285, M569_04286, M569_04290, M569_04294, M569_04295, M569_04298, M569_04299,
M569_04300, M569_04304, M569_04309, M569_04322, M569_04325, M569_04344, M569_04348, M569_04353, M569_04359, M569_04360, M569_04362, M569_04363, M569_04364, M569_04376, M569_04377, M569_04390, M569_04398, M569_04409, M569_04412, M569_04423, M569_04426, M569_04433, M569_04437, M569_04447, M569_04449,
M569_04455, M569_04456, M569_04463, M569_04464, M569_04492, M569_04497, M569_04499, M569_04500, M569_04501, M569_04510, M569_04515, M569_04523, M569_04524, M569_04525, M569_04533, M569_04542, M569_04543, M569_04549, M569_04554, M569_04587, M569_04595, M569_04599, M569_04609, M569_04619, M569_04622,
M569_04624, M569_04629, M569_04639, M569_04641, M569_04649, M569_04658, M569_04660, M569_04666, M569_04667, M569_04670, M569_04673, M569_04678, M569_04682, M569_04691, M569_04693, M569_04695, M569_04698, M569_04702, M569_04715, M569_04726, M569_04727, M569_04728, M569_04729, M569_04732, M569_04754,
M569_04755, M569_04763, M569_04785, M569_04788, M569_04808, M569_04809, M569_04810, M569_04815, M569_04817, M569_04821, M569_04829, M569_04838, M569_04844, M569_04876, M569_04880, M569_04882, M569_04884, M569_04887, M569_04899, M569_04906, M569_04908, M569_04909, M569_04910, M569_04920, M569_04925,
M569_04938, M569_04951, M569_04976, M569_05000, M569_05001, M569_05012, M569_05015, M569_05018, M569_05019, M569_05020, M569_05021, M569_05027, M569_05035, M569_05046, M569_05051, M569_05072, M569_05075, M569_05076, M569_05091, M569_05104, M569_05107, M569_05114, M569_05133, M569_05134, M569_05145,
M569_05186, M569_05193, M569_05201, M569_05202, M569_05207, M569_05210, M569_05211, M569_05215, M569_05219, M569_05222, M569_05225, M569_05226, M569_05228, M569_05229, M569_05233, M569_05240, M569_05253, M569_05254, M569_05260, M569_05266, M569_05269, M569_05271, M569_05274, M569_05278, M569_05286,
M569_05288, M569_05293, M569_05299, M569_05300, M569_05309, M569_05314, M569_05332, M569_05335, M569_05340, M569_05343, M569_05346, M569_05351, M569_05375, M569_05381, M569_05387, M569_05389, M569_05391, M569_05408, M569_05410, M569_05411, M569_05416, M569_05428, M569_05430, M569_05435, M569_05437,
M569_05444, M569_05449, M569_05472, M569_05476, M569_05481, M569_05482, M569_05485, M569_05486, M569_05491, M569_05498, M569_05501, M569_05516, M569_05519, M569_05521, M569_05526, M569_05528, M569_05529, M569_05531, M569_05542, M569_05548, M569_05550, M569_05551, M569_05558, M569_05566, M569_05576,
M569_05583, M569_05584, M569_05585, M569_05598, M569_05603, M569_05612, M569_05617, M569_05626, M569_05631, M569_05638, M569_05640, M569_05641, M569_05649, M569_05653, M569_05656, M569_05682, M569_05683, M569_05685, M569_05688, M569_05691, M569_05692, M569_05693, M569_05696, M569_05697, M569_05701,
M569_05707, M569_05710, M569_05711, M569_05712, M569_05713, M569_05714, M569_05717, M569_05718, M569_05738, M569_05740, M569_05743, M569_05750, M569_05752, M569_05758, M569_05762, M569_05785, M569_05794, M569_05796, M569_05800, M569_05806, M569_05807, M569_05824, M569_05829, M569_05831, M569_05835,
M569_05841, M569_05847, M569_05852, M569_05860, M569_05864, M569_05868, M569_05880, M569_05888, M569_05895, M569_05896, M569_05902, M569_05905, M569_05906, M569_05912, M569_05921, M569_05922, M569_05925, M569_05939, M569_05941, M569_05952, M569_05958, M569_05963, M569_05966, M569_05971, M569_05981,
M569_05993, M569_06000, M569_06010, M569_06014, M569_06016, M569_06019, M569_06024, M569_06025, M569_06026, M569_06040, M569_06048, M569_06056, M569_06058, M569_06059, M569_06071, M569_06073, M569_06076, M569_06082, M569_06103, M569_06104, M569_06107, M569_06137, M569_06138, M569_06139, M569_06155,
M569_06166, M569_06168, M569_06175, M569_06180, M569_06187, M569_06196, M569_06200, M569_06201, M569_06211, M569_06213, M569_06214, M569_06218, M569_06227, M569_06229, M569_06236, M569_06251, M569_06254, M569_06282, M569_06295, M569_06296, M569_06306, M569_06312, M569_06314, M569_06315, M569_06318,
M569_06326, M569_06332, M569_06337, M569_06343, M569_06351, M569_06352, M569_06357, M569_06360, M569_06367, M569_06369, M569_06370, M569_06380, M569_06384, M569_06390, M569_06391, M569_06396, M569_06403, M569_06415, M569_06418, M569_06428, M569_06430, M569_06440, M569_06443, M569_06445, M569_06446,
M569_06451, M569_06458, M569_06463, M569_06465, M569_06466, M569_06469, M569_06470, M569_06479, M569_06483, M569_06485, M569_06494, M569_06496, M569_06497, M569_06508, M569_06509, M569_06510, M569_06512, M569_06514, M569_06515, M569_06523, M569_06526, M569_06528, M569_06531, M569_06532, M569_06539,
M569_06552, M569_06558, M569_06560, M569_06562, M569_06569, M569_06571, M569_06573, M569_06577, M569_06586, M569_06593, M569_06620, M569_06623, M569_06631, M569_06635, M569_06650, M569_06660, M569_06662, M569_06665, M569_06668, M569_06672, M569_06677, M569_06692, M569_06695, M569_06698, M569_06708,
M569_06720, M569_06731, M569_06742, M569_06753, M569_06763, M569_06771, M569_06774, M569_06775, M569_06777, M569_06783, M569_06790, M569_06795, M569_06796, M569_06797, M569_06806, M569_06812, M569_06819, M569_06823, M569_06824, M569_06826, M569_06838, M569_06839, M569_06847, M569_06852, M569_06863,
M569_06871, M569_06875, M569_06879, M569_06880, M569_06886, M569_06888, M569_06890, M569_06898, M569_06905, M569_06907, M569_06930, M569_06935, M569_06938, M569_06948, M569_06949, M569_06957, M569_06962, M569_06975, M569_06976, M569_06983, M569_06992, M569_07004, M569_07009, M569_07012, M569_07013,
M569_07015, M569_07022, M569_07023, M569_07026, M569_07028, M569_07029, M569_07041, M569_07043, M569_07052, M569_07053, M569_07056, M569_07062, M569_07065, M569_07068, M569_07076, M569_07077, M569_07087, M569_07088, M569_07100, M569_07104, M569_07107, M569_07114, M569_07117, M569_07118, M569_07122,
M569_07126, M569_07137, M569_07140, M569_07152, M569_07166, M569_07172, M569_07175, M569_07184, M569_07187, M569_07197, M569_07199, M569_07200, M569_07203, M569_07204, M569_07214, M569_07229, M569_07232, M569_07240, M569_07243, M569_07251, M569_07252, M569_07253, M569_07254, M569_07255, M569_07256,
M569_07257, M569_07261, M569_07270, M569_07276, M569_07278, M569_07279, M569_07298, M569_07301, M569_07305, M569_07308, M569_07310, M569_07321, M569_07323, M569_07330, M569_07333, M569_07334, M569_07335, M569_07336, M569_07341, M569_07342, M569_07346, M569_07349, M569_07353, M569_07362, M569_07365,
M569_07366, M569_07367, M569_07372, M569_07378, M569_07381, M569_07390, M569_07393, M569_07397, M569_07414, M569_07417, M569_07423, M569_07429, M569_07438, M569_07444, M569_07445, M569_07446, M569_07461, M569_07471, M569_07482, M569_07495, M569_07496, M569_07498, M569_07500, M569_07501, M569_07504,
M569_07517, M569_07518, M569_07522, M569_07525, M569_07526, M569_07541, M569_07549, M569_07550, M569_07552, M569_07553, M569_07557, M569_07562, M569_07571, M569_07576, M569_07582, M569_07588, M569_07591, M569_07604, M569_07606, M569_07607, M569_07614, M569_07625, M569_07626, M569_07638, M569_07640,
M569_07642, M569_07650, M569_07658, M569_07659, M569_07679, M569_07680, M569_07690, M569_07692, M569_07694, M569_07697, M569_07701, M569_07705, M569_07709, M569_07718, M569_07732, M569_07735, M569_07744, M569_07747, M569_07754, M569_07760, M569_07762, M569_07764, M569_07767, M569_07771, M569_07780,
M569_07783, M569_07787, M569_07788, M569_07801, M569_07823, M569_07826, M569_07833, M569_07834, M569_07838, M569_07853, M569_07860, M569_07861, M569_07862, M569_07864, M569_07866, M569_07871, M569_07872, M569_07875, M569_07876, M569_07878, M569_07879, M569_07882, M569_07883, M569_07884, M569_07890,
M569_07891, M569_07898, M569_07899, M569_07902, M569_07911, M569_07922, M569_07945, M569_07947, M569_07948, M569_07949, M569_07964, M569_07974, M569_07975, M569_07982, M569_07988, M569_07993, M569_08004, M569_08009, M569_08014, M569_08016, M569_08028, M569_08038, M569_08040, M569_08046, M569_08052,
M569_08055, M569_08058, M569_08062, M569_08070, M569_08071, M569_08073, M569_08078, M569_08086, M569_08093, M569_08094, M569_08098, M569_08100, M569_08101, M569_08105, M569_08111, M569_08122, M569_08128, M569_08135, M569_08138, M569_08145, M569_08147, M569_08157, M569_08159, M569_08163, M569_08168,
M569_08179, M569_08182, M569_08187, M569_08193, M569_08195, M569_08207, M569_08213, M569_08216, M569_08236, M569_08242, M569_08246, M569_08247, M569_08248, M569_08250, M569_08258, M569_08261, M569_08263, M569_08265, M569_08270, M569_08277, M569_08282, M569_08294, M569_08297, M569_08302, M569_08303,
M569_08311, M569_08336, M569_08344, M569_08349, M569_08357, M569_08358, M569_08361, M569_08365, M569_08375, M569_08379, M569_08389, M569_08391, M569_08397, M569_08405, M569_08417, M569_08419, M569_08428, M569_08432, M569_08435, M569_08449, M569_08452, M569_08453, M569_08472, M569_08479, M569_08480,
M569_08482, M569_08484, M569_08501, M569_08506, M569_08508, M569_08510, M569_08511, M569_08512, M569_08527, M569_08531, M569_08541, M569_08542, M569_08543, M569_08549, M569_08553, M569_08554, M569_08559, M569_08566, M569_08569, M569_08572, M569_08574, M569_08582, M569_08588, M569_08593, M569_08594,
M569_08595, M569_08596, M569_08603, M569_08605, M569_08606, M569_08611, M569_08616, M569_08618, M569_08626, M569_08628, M569_08641, M569_08653, M569_08655, M569_08660, M569_08674, M569_08680, M569_08684, M569_08685, M569_08686, M569_08688, M569_08690, M569_08692, M569_08695, M569_08708, M569_08715,
M569_08723, M569_08728, M569_08729, M569_08736, M569_08737, M569_08740, M569_08741, M569_08749, M569_08752, M569_08753, M569_08759, M569_08765, M569_08767, M569_08769, M569_08770, M569_08772, M569_08783, M569_08789, M569_08790, M569_08795, M569_08803, M569_08804, M569_08805, M569_08806, M569_08817,
M569_08823, M569_08837, M569_08838, M569_08845, M569_08875, M569_08876, M569_08882, M569_08886, M569_08890, M569_08891, M569_08892, M569_08897, M569_08900, M569_08923, M569_08924, M569_08925, M569_08926, M569_08927, M569_08943, M569_08948, M569_08949, M569_08952, M569_08971, M569_08976, M569_08977,
M569_08979, M569_08991, M569_08996, M569_08998, M569_08999, M569_09000, M569_09007, M569_09013, M569_09019, M569_09021, M569_09025, M569_09027, M569_09040, M569_09043, M569_09045, M569_09050, M569_09057, M569_09058, M569_09063, M569_09068, M569_09071, M569_09074, M569_09079, M569_09082, M569_09085
